CYP4F12
Organism: Homo sapiens
Evidence: text mining, prediction, high-throughput screens or automatic expansion of pathway diagrams; not curated as such by hand
Identifier: Q9HCS2
Protein name: Cytochrome P450 4F12

Text-mined or predicted regulation:
1. NCOA1 (Nuclear receptor coactivator 1) induces transcription of CYP4F12 [ExTRI; PMID 19129222]
2. PPARA (Peroxisome proliferator-activated receptor alpha) represses transcription of CYP4F12 [GEREDB; PMID 18262487]
3. RXRA (Retinoic acid receptor RXR-alpha) represses transcription of CYP4F12 [GEREDB; PMID 18262487]
4. Transcription factors without a cited paper, each regulates transcription of CYP4F12: CEBPA, CTCF, FOXA1, HNF4A, STAT1 [PAZAR, DoRothEA confidence D]; E2F1 [ARACNe-GTEx, PAZAR, DoRothEA confidence D]